Organism: Oryza punctata
Source: PlantRegMap
Method: promoter scan with the factor's binding motif, no further support

Genes with the motif in their promoter (246):
EPlOPUG00000000063, EPlOPUG00000000191, EPlOPUG00000000444, EPlOPUG00000000953, EPlOPUG00000001971, EPlOPUG00000002368, EPlOPUG00000002432, EPlOPUG00000002469, EPlOPUG00000002470, EPlOPUG00000002613, EPlOPUG00000002932, EPlOPUG00000002955, EPlOPUG00000003071, EPlOPUG00000003157, EPlOPUG00000003381, EPlOPUG00000003626, EPlOPUG00000004334, EPlOPUG00000004939, MLO, OPUNC01G05010, OPUNC01G05220, OPUNC01G05520, OPUNC01G05870, OPUNC01G06490, OPUNC01G06500,
OPUNC01G10200, OPUNC01G12920, OPUNC01G12930, OPUNC01G13690, OPUNC01G15510, OPUNC01G16140, OPUNC01G16160, OPUNC01G17780, OPUNC01G18170, OPUNC01G18180, OPUNC01G20760, OPUNC01G25780, OPUNC01G27870, OPUNC01G30740, OPUNC01G32360, OPUNC01G34770, OPUNC01G37960, OPUNC01G38300, OPUNC01G39530, OPUNC01G41840, OPUNC01G43080, OPUNC01G44710, OPUNC02G00990, OPUNC02G01660, OPUNC02G02060,
OPUNC02G02160, OPUNC02G02620, OPUNC02G03400, OPUNC02G05580, OPUNC02G06500, OPUNC02G09120, OPUNC02G09900, OPUNC02G10270, OPUNC02G13230, OPUNC02G16060, OPUNC02G20140, OPUNC02G20370, OPUNC02G27070, OPUNC02G29870, OPUNC02G31410, OPUNC02G31730, OPUNC02G32160, OPUNC02G32790, OPUNC02G34020, OPUNC03G01710, OPUNC03G01750, OPUNC03G03770, OPUNC03G11230, OPUNC03G11700, OPUNC03G11710,
OPUNC03G12320, OPUNC03G16740, OPUNC03G17160, OPUNC03G17330, OPUNC03G19350, OPUNC03G21480, OPUNC03G22390, OPUNC03G22730, OPUNC03G23200, OPUNC03G23900, OPUNC03G26510, OPUNC03G28020, OPUNC03G29910, OPUNC03G30090, OPUNC03G32320, OPUNC03G33270, OPUNC03G37120, OPUNC03G37160, OPUNC03G37340, OPUNC03G37930, OPUNC03G38100, OPUNC04G01160, OPUNC04G02890, OPUNC04G04200, OPUNC04G04220,
OPUNC04G04560, OPUNC04G06630, OPUNC04G10290, OPUNC04G12930, OPUNC04G13100, OPUNC04G13410, OPUNC04G13720, OPUNC04G22530, OPUNC04G22640, OPUNC04G23520, OPUNC04G24470, OPUNC05G01370, OPUNC05G01410, OPUNC05G03450, OPUNC05G05820, OPUNC05G05850, OPUNC05G06780, OPUNC05G06830, OPUNC05G09830, OPUNC05G10130, OPUNC05G10310, OPUNC05G10700, OPUNC05G10770, OPUNC05G10890, OPUNC05G16390,
OPUNC05G16720, OPUNC05G18330, OPUNC05G18650, OPUNC05G19880, OPUNC05G20230, OPUNC05G20970, OPUNC05G20980, OPUNC05G21340, OPUNC05G23430, OPUNC05G23910, OPUNC05G25020, OPUNC05G25340, OPUNC05G25350, OPUNC05G25530, OPUNC06G01250, OPUNC06G03910, OPUNC06G03940, OPUNC06G04130, OPUNC06G05510, OPUNC06G05960, OPUNC06G07290, OPUNC06G07660, OPUNC06G09200, OPUNC06G13890, OPUNC06G14130,
OPUNC06G15860, OPUNC06G16250, OPUNC06G16670, OPUNC06G19670, OPUNC06G22210, OPUNC06G23340, OPUNC06G23820, OPUNC07G00080, OPUNC07G01200, OPUNC07G01390, OPUNC07G03360, OPUNC07G05600, OPUNC07G06000, OPUNC07G06020, OPUNC07G07190, OPUNC07G07950, OPUNC07G10310, OPUNC07G11480, OPUNC07G11760, OPUNC07G12600, OPUNC07G12940, OPUNC07G12990, OPUNC07G14170, OPUNC07G16710, OPUNC07G18460,
OPUNC07G19610, OPUNC07G19880, OPUNC07G22290, OPUNC07G22960, OPUNC07G24140, OPUNC07G25540, OPUNC07G25550, OPUNC08G00480, OPUNC08G04620, OPUNC08G06390, OPUNC08G06630, OPUNC08G08450, OPUNC08G09750, OPUNC08G10220, OPUNC08G11270, OPUNC08G12830, OPUNC08G13640, OPUNC08G13660, OPUNC08G15760, OPUNC08G18820, OPUNC09G01940, OPUNC09G04150, OPUNC09G06550, OPUNC09G06810, OPUNC09G08590,
OPUNC09G09640, OPUNC09G14040, OPUNC10G01280, OPUNC10G02130, OPUNC10G06010, OPUNC10G06650, OPUNC10G06660, OPUNC10G06700, OPUNC10G07640, OPUNC10G08260, OPUNC10G10020, OPUNC10G10300, OPUNC10G11030, OPUNC10G11610, OPUNC10G11730, OPUNC10G12080, OPUNC10G12460, OPUNC10G13840, OPUNC10G14350, OPUNC10G14360, OPUNC10G17300, OPUNC11G01880, OPUNC11G02190, OPUNC11G03470, OPUNC11G04590,
OPUNC11G05010, OPUNC11G09610, OPUNC11G09640, OPUNC11G11310, OPUNC11G12210, OPUNC11G15780, OPUNC12G00080, OPUNC12G01400, OPUNC12G04400, OPUNC12G04810, OPUNC12G10260, OPUNC12G10460, OPUNC12G10810, OPUNC12G11080, OPUNC12G11950, OPUNC12G12730, OPUNC12G12800, OPUNC12G13460, OPUNC12G16590, OP_Ba0021N11.8, OP_Ba0089L24.47

Regulon: OPUNC03G14770 targets
